Regulon: Tp2g11200 targets
Species: Thellungiella parvula
Database: PlantRegMap
Method: promoter scan with the factor's binding motif, no further support

Genes with the motif in their promoter (209):
Tp1g00490 Tp1g01500 Tp1g01910 Tp1g02460 Tp1g13260 Tp1g13310 Tp1g13590 Tp1g14440 Tp1g15060 Tp1g15070 Tp1g15930 Tp1g17500 Tp1g18650 Tp1g19900 Tp1g20560 Tp1g20610 Tp1g20900 Tp1g20930 Tp1g20940 Tp1g21780 Tp1g23780 Tp1g24410 Tp1g24910 Tp1g24950 Tp1g27910
Tp1g28050 Tp1g29370 Tp1g33900 Tp1g34070 Tp1g35170 Tp1g36180 Tp1g38260 Tp1g38530 Tp1g38680 Tp1g40000 Tp1g40330 Tp2g00270 Tp2g00330 Tp2g00810 Tp2g00920 Tp2g01990 Tp2g05670 Tp2g06550 Tp2g08660 Tp2g08710 Tp2g08920 Tp2g09730 Tp2g10320 Tp2g11260 Tp2g12140
Tp2g12680 Tp2g13030 Tp2g14370 Tp2g14640 Tp2g16770 Tp2g18240 Tp2g18600 Tp2g20450 Tp2g22050 Tp2g22360 Tp2g23170 Tp2g23390 Tp2g25910 Tp2g27180 Tp2g28130 Tp2g28270 Tp2g28760 Tp2g29260 Tp2g29690 Tp2g29700 Tp2g29750 Tp2g29760 Tp3g00680 Tp3g00690 Tp3g00970
Tp3g02540 Tp3g02550 Tp3g03000 Tp3g05860 Tp3g07610 Tp3g10160 Tp3g14690 Tp3g15800 Tp3g15970 Tp3g16150 Tp3g17630 Tp3g18140 Tp3g18290 Tp3g20800 Tp3g21410 Tp3g21420 Tp3g22850 Tp3g27650 Tp3g27810 Tp3g33070 Tp4g00630 Tp4g00710 Tp4g01400 Tp4g04400 Tp4g10490
Tp4g13750 Tp4g14220 Tp4g14660 Tp4g15710 Tp4g15760 Tp4g19120 Tp4g21330 Tp4g21830 Tp4g21930 Tp4g22060 Tp4g22410 Tp4g23430 Tp4g24720 Tp4g27530 Tp4g27540 Tp4g29330 Tp5g00890 Tp5g01180 Tp5g04130 Tp5g06730 Tp5g10890 Tp5g12670 Tp5g15250 Tp5g19240 Tp5g23080
Tp5g23640 Tp5g25570 Tp5g25990 Tp5g27790 Tp5g30520 Tp5g31170 Tp5g32680 Tp5g32750 Tp5g33260 Tp5g34490 Tp5g35210 Tp5g35230 Tp6g00150 Tp6g00230 Tp6g00340 Tp6g00550 Tp6g01790 Tp6g01930 Tp6g02100 Tp6g03080 Tp6g06100 Tp6g06480 Tp6g07900 Tp6g15690 Tp6g15890
Tp6g21000 Tp6g24120 Tp6g24690 Tp6g25300 Tp6g26300 Tp6g26320 Tp6g27770 Tp6g27820 Tp6g30440 Tp6g31170 Tp6g31720 Tp6g32960 Tp6g33300 Tp6g33680 Tp6g35280 Tp6g35770 Tp6g36270 Tp6g36350 Tp6g38130 Tp6g38760 Tp6g39780 Tp6g39990 Tp6g40460 Tp6g40920 Tp7g00130
Tp7g00900 Tp7g01130 Tp7g01650 Tp7g01770 Tp7g02190 Tp7g05300 Tp7g05490 Tp7g11650 Tp7g12120 Tp7g13020 Tp7g13050 Tp7g14050 Tp7g14710 Tp7g15710 Tp7g16750 Tp7g17610 Tp7g17640 Tp7g18320 Tp7g19650 Tp7g20350 Tp7g20640 Tp7g21150 Tp7g22260 Tp7g22310 Tp7g22660
Tp7g23970 Tp7g24120 Tp7g25130 Tp7g27320 Tp7g28960 Tp7g30830 Tp7g30950 Tp7g31340 Tp7g33170
